Organism: Acinetobacter junii SH205
Category: Metabolite Pathway / Metabolic
Propagated by homology from SMP0000942

Description:
The sulfur metabolism pathway starts in three possible ways. The first is the uptake of sulfate through an active transport reaction via a sulfate transport system containing an ATP-binding protein which hydrolyses ATP. Sulfate is converted by the sulfate adenylyltransferase enzymatic complex to adenosine phosphosulfate through the addition of adenine from a molecule of ATP, along with one phosphate group. Adenosine phosphosulfate is further converted to phoaphoadenosine phosphosulfate through an ATP hydrolysis and dehydrogenation reaction by the adenylyl-sulfate kinase. Phoaphoadenosine phosphosulfate is finally dehydrogenated and converted to sulfite by phosphoadenosine phosphosulfate reductase. This reaction requires magnesium, and adenosine 3',5'-diphosphate is the bi-product. A thioredoxin is also oxidized. Sulfite can also be produced from the dehydrogenation of cyanide along with the conversion of thiosulfate to thiocyanate by the thiosulfate sulfurtransferase enzymatic complex. Sulfite next undergoes a series of reactions that lead to the production of pyruvic acid, which is a precursor for pathways such as gluconeogenesis. The first reaction in this series is the conversion of sulfite to hydrogen sulfide through hygrogenation and the deoxygenation of sulfite to form a water molecule. The reaction is catalyzed by the sulfite reductase [NADPH] flavoprotein alpha and beta components. Siroheme, 4Fe-4S, flavin mononucleotide, and FAD function as cofactors or prosthetic groups. Hydrogen sulfide next undergoes dehydrogenation in a reversible reaction to form L-Cysteine and acetic acid, via the cysteine synthase complex and the coenzyme pyridoxal 5'-phosphate. L-Cysteine is dehydrogenated and converted to 2-aminoacrylic acid (a bronsted acid) and hydrogen sulfide(which may be reused) by a larger enzymatic complex composed of cysteine synthase A/B, protein malY, cystathionine-β-lyase, and tryptophanase, along with the coenzyme pyridoxal 5'-phosphate. 2-aminoacrylic acid isomerizes to 2-iminopropanoate, which along with a water molecule and a hydrogen ion is lastly converted to pyruvic acid and ammonium in a spontaneous fashion. The second possible initial starting point for sulfur metabolism is the import of taurine(an alternate sulfur source) into the cytoplasm via the taurine ABC transporter complex. Taurine, oxoglutaric acid, and oxygen are converted to sulfite by the alpha-ketoglutarate-dependent taurine dioxygenase. Carbon dioxide, succinic acid, and aminoacetaldehyde are bi-products of this reaction. Sulfite next enters pyruvic acid synthesis as already described. The third variant of sulfur metabolism starts with the import of an alkyl sulfate, in this case 1-butanesulfonate, into the cytoplasm via an aliphatic sulfonate ABC transporter complex which hydrolyses ATP. 1-butanesulfonate is dehydrogenated and along with oxygen is converted to sulfite and betaine aldehyde by the FMNH2-dependent alkanesulfonate monooxygenase enzyme. Water and flavin mononucleotide(which is used in a subsequent reaction as a prosthetic group) are also produced. Sulfite is next converted to pyruvic acid by the process already described.

Reactions among these elements:
1. 2-Aminoacrylic acid => 2-iminopropanoate
2. 2-iminopropanoate + Water + Hydrogen Ion => Ammonium + Pyruvic acid
3. Taurine + Oxoglutaric acid + Oxygen => Sulfite + Succinic acid + Aminoacetaldehyde + Carbon dioxide; enzyme: taurine dioxygenase
4. O-Acetylserine + Hydrogen sulfide => Hydrogen Ion + Acetic acid + L-Cysteine; enzyme: cysteine synthase
5. O-Acetylserine => Hydrogen Ion + Acetic acid + L-Cysteine; enzyme: cysteine synthase

Proteins:
Sulfate adenylyltransferase subunit 2; Sulfate adenylyltransferase subunit 1; Sulfurtransferase; Reductase; Aminotransferase; Cysteine synthase; tRNA dimethylallyltransferase; 3'(2'),5'-bisphosphate nucleotidase cysQ; Taurine dioxygenase; Sulfate-binding protein; Sulfate transport system permease protein cysT; Sulfate/thiosulfate import ATP-binding protein cysA; Putative aliphatic sulfonates transport permease protein ssuC; Pyruvate dehydrogenase

Genes in the diagram:
cysM, cysK

Compounds and other labels in the diagram:
2-Aminoacrylic acid; 2-iminopropanoate; Acetic acid; Adenosine; Adenosine 3',5'-diphosphate; Adenosine diphosphate; Adenosine phosphosulfate; Adenosine triphosphate; Aminoacetaldehyde; Ammonium; Carbon dioxide; Cyanide;  ethanesulfonate; Flavin Mononucleotide; FMNH2; Hydrogen Ion; Hydrogen sulfide; L-Cysteine; Magnesium; NADP; NADPH; O-Acetylserine; oxidized thioredoxin ; Oxoglutaric acid; Oxygen; Phosphate; Phosphoadenosine phosphosulfate; Protein; Pyridoxal 5'-phosphate; Pyrophosphate; Pyruvic acid; reduced thioredoxin; Succinic acid; Sulfate; Sulfite; Taurine; Thiocyanate; Thiosulfate; Water; Betaine aldehyde

Pathway: Sulfur Metabolism (Ethanesulfonate) (SMP0425043)